Organism: Chitinophaga costaii. Proteins placed by automatic annotation (unreviewed entries).

Sub-pathway: phenylpyruvate from prephenate
Step 1 of 1: prephenate dehydratase (EC 4.2.1.51). Genes: GA0116948_101342 (A0A1C3ZD36)
  prephenate + H(+) = 3-phenylpyruvate + CO2 + H2O [RHEA:21648]

Pathway: L-phenylalanine biosynthesis (amino-acid biosynthesis) in Chitinophaga costaii.
